TGF-beta signaling pathway - Bactrocera dorsalis (oriental fruit fly)
KEGG pathway bdr04350
Organism: Bactrocera dorsalis (oriental fruit fly) (Eukaryotes > Animals > Insects > Diptera)
The steps and any description are KEGG's general ones. This genome's genes are matched to them by orthology.
Class: Environmental Information Processing > Signal transduction

The transforming growth factor-beta (TGF-beta) family members, which include TGF-betas, activins and bone morphogenetic proteins (BMPs), are structurally related secreted cytokines found in species ranging from worms and insects to mammals. A wide spectrum of cellular functions such as proliferation, apoptosis, differentiation and migration are regulated by TGF-beta family members. TGF-beta family member binds to the Type II receptor and recruits Type I, whereby Type II receptor phosphorylates and activates Type I. The Type I receptor, in turn, phosphorylates receptor-activated Smads ( R-Smads: Smad1, Smad2, Smad3, Smad5, and Smad8). Once phosphorylated, R-Smads associate with the co-mediator Smad, Smad4, and the heteromeric complex then translocates into the nucleus. In the nucleus, Smad complexes activate specific genes through cooperative interactions with other DNA-binding and coactivator (or co-repressor) proteins.

Interactions and regulation (reference wiring, genes placed by orthology):
  dpp activates tkv/sax.
  tkv/sax activates Mad by phosphorylation.
  tkv/sax binds wit.
  sog inhibits dpp/gbb.
  dpp/gbb activates wit.
  Mad activates Med.
  The complex of Med + Mad induces expression of emc.
  rl inhibits Mad and Smox.
  Smox activates Med.
  babo activates Smox by phosphorylation.
  Dad inhibits Smox and Mad.
  Dad binds Smurf.
  Smurf inhibits babo.
  Sara dissociates from Smox.
  The complex of Med + Smox activates the complex of Dp + E2f2 + 105229571 [RBL1].
  The complex of Dp + E2f2 + 105229571 [RBL1] represses expression of Myc.
  The complex of SkpA/125778321 [SKP1]/125778325 [SKP1] + Cul1 + Roc1a/105225495 [RBX1] inhibits Smox.
  105229291 [SKI]/125775282 [SKI] binds the complex of HDAC1 + Sin3A.
  The complex of 105229291 [SKI]/125775282 [SKI] + HDAC1 + Sin3A inhibits Med.
  105229104 [TGIF1] inhibits Smox.
  sax activates Smox by phosphorylation.
  Rho1 activates 105224911 [ROCK1].
  mts/Pp2A-29B activates 125778605 [RPS6KB]/105224794 [RPS6KB] by dephosphorylation.

Genes:
  sog (105225527): dorsal-ventral patterning protein Sog isoform X1 [K04657]
  dpp (105225122): protein decapentaplegic [K04662]
  gbb (105224222): protein 60A [K16621]
  105232319: thrombospondin type-1 domain-containing protein 4 [K23377]
  loh (105232314): thrombospondin type-1 domain-containing protein 4 isoform X1 [K23377]
  tkv (105228764): bone morphogenetic protein receptor type-1B isoform X3 [K13578; EC 2.7.11.30]
  sax (105229997): activin receptor type-1 isoform X2 [K04675; EC 2.7.11.30]
  wit (105224874): uncharacterized protein LOC105224874 isoform X1 [K04671; EC 2.7.11.30]
  babo (105224558): TGF-beta receptor type-1 isoform X1 [K04674; EC 2.7.11.30]
  put (105225786): activin receptor type-2B [K13596; EC 2.7.11.30]
  Mad (105229214): protein mothers against dpp isoform X1 [K04676]
  Smox (105232021): mothers against decapentaplegic homolog 3 [K23605]
  Med (105231514): mothers against decapentaplegic homolog 4 isoform X1 [K04501]
  Dad (105229221): mothers against decapentaplegic homolog 6 isoform X1 [K04677]
  Smurf (105228176): E3 ubiquitin-protein ligase Smurf1 [K04678; EC 2.3.2.26]
  Sara (105222840): zinc finger FYVE domain-containing protein 9 [K04679]
  Roc1a (105233202): RING-box protein 1A [K03868; EC 2.3.2.32]
  105225495: RING-box protein 1 [K03868; EC 2.3.2.32]
  Cul1 (105229136): cullin homolog 1 isoform X1 [K03347]
  SkpA (105233204): S-phase kinase-associated protein 1 [K03094]
  125778321: uncharacterized protein LOC125778321 [K03094]
  125778325: uncharacterized protein LOC125778325 [K03094]
  rl (105223761): mitogen-activated protein kinase ERK-A [K04371; EC 2.7.11.24]
  Rho1 (105230670): ras-like GTP-binding protein Rho1 [K04513]
  105224911: rho-associated protein kinase 1 isoform X1 [K04514; EC 2.7.11.39]
  Pp2A-29B (105225636): serine/threonine-protein phosphatase PP2A 65 kDa regulatory subunit isoform X1 [K03456]
  mts (105229280): serine/threonine-protein phosphatase PP2A [K04382; EC 3.1.3.16]
  125778605: ribosomal protein S6 kinase beta-2-like [K04688; EC 2.7.11.1]
  105224794: ribosomal protein S6 kinase beta-2 [K04688; EC 2.7.11.1]
  emc (105224429): protein extra-macrochaetae [K17696]
  105229571: retinoblastoma family protein isoform X1 [K04681]
  E2f2 (105231160): transcription factor E2F2 [K04682]
  Dp (105222315): transcription factor Dp isoform X1 [K04683]
  nej (105233310): histone acetyltransferase p300 isoform X1 [K04498; EC 2.3.1.48]
  105229291: ski oncogene isoform X1 [K26503]
  125775282: putative mediator of RNA polymerase II transcription subunit 26 [K26503]
  Sin3A (105229959): uncharacterized protein LOC105229959 isoform X1 [K11644]
  HDAC1 (105227119): histone deacetylase HDAC1 [K06067; EC 3.5.1.98]
  105229104: uncharacterized protein LOC105229104 isoform X5 [K19383]
  Myc (105222207): myc protein [K04377]

Compounds on the reference map, across all species:
Fe3+

Related pathways:
  Ubiquitin mediated proteolysis
